Organism: Bifidobacterium platyrrhinorum. Proteins placed by automatic annotation (unreviewed entries).

Sub-pathway: D-xylulose 5-phosphate from L-arabinose (bacterial route)
Step 1 of 3: L-arabinose isomerase (EC 5.3.1.4). Genes: araA (GFD21_04875, A0A6L9SRJ5)
  beta-L-arabinopyranose = L-ribulose [RHEA:14821]

Pathway: L-arabinose degradation via L-ribulose (carbohydrate degradation) in Bifidobacterium platyrrhinorum.
